# Vesicle trafficking > ER export trafficking > vesicle tethering > TRAPP-I tethering complex

Organism: Zostera marina
Source: MapMan bin assignment (PLAZA 5.0)

Vesicle trafficking > ER export trafficking > vesicle tethering > TRAPP-I tethering complex > component TRAPPC2/TRS20 (1):
Zosma05g07780

Vesicle trafficking > ER export trafficking > vesicle tethering > TRAPP-I tethering complex > component TRAPPC3/BET3 (1):
- Zosma03g15750

Vesicle trafficking > ER export trafficking > vesicle tethering > TRAPP-I tethering complex > component TRAPPC4/TRS23 (1):
- Zosma01g36830

Vesicle trafficking > ER export trafficking > vesicle tethering > TRAPP-I tethering complex > component TRAPPC5/TRS31 (1):
Zosma06g16170

Vesicle trafficking > ER export trafficking > vesicle tethering > TRAPP-I tethering complex > component TRAPPC6/TRS33 (1):
Zosma01g39450

Identifier: 22.1.3.1
Parent bin: Vesicle trafficking > ER export trafficking > vesicle tethering
Child terms with annotated genes: Vesicle trafficking > ER export trafficking > vesicle tethering > TRAPP-I tethering complex > component TRAPPC2/TRS20 (1); Vesicle trafficking > ER export trafficking > vesicle tethering > TRAPP-I tethering complex > component TRAPPC3/BET3 (1); Vesicle trafficking > ER export trafficking > vesicle tethering > TRAPP-I tethering complex > component TRAPPC4/TRS23 (1); Vesicle trafficking > ER export trafficking > vesicle tethering > TRAPP-I tethering complex > component TRAPPC5/TRS31 (1); Vesicle trafficking > ER export trafficking > vesicle tethering > TRAPP-I tethering complex > component TRAPPC6/TRS33 (1)
